EMBL GEMs Zymomonas mobilis subsp mobilis ATCC 10988: Oxidative Phosphorylation
Organism: Zymomonas mobilis subsp mobilis ATCC 10988
10 reactions and 10 genes.
The model file names no subsystems; reactions are grouped by the subsystem or pathway that their identifiers have in BiGG, VMH, KEGG or MetaCyc, so a group may be only a fragment of its pathway.

reaction | equation | compartment | EC | gene rule | PMID
Cytochrome oxidase bd (ubiquinol-8: 2 protons) (periplasm) | 2 H+ [cytosol] + 0.5 O2 [cytosol] + Ubiquinol-8 [cytosol] → H2O [cytosol] + Ubiquinone-8 [cytosol] + 2 H+ [periplasm] | several | - | WP_011241331.1 and WP_011241332.1 | -
Glucose dehydrogenase (ubiquinone-8 as acceptor) (periplasm) | Ubiquinone-8 [cytosol] + D-Glucose [periplasm] + H2O [periplasm] → Ubiquinol-8 [cytosol] + D-Gluconate [periplasm] + H+ [periplasm] | several | - | WP_014500858.1 | -
D-lactate dehydrogenase | D-Lactate + Ubiquinone-8 → Pyruvate + Ubiquinol-8 | cytosol | - | WP_014500724.1 | -
NADH dehydrogenase (menaquinone-8 & 0 protons) | H+ + Menaquinone 8 + NADH → Menaquinol 8 + NAD+ | cytosol | - | WP_011240943.1 or WP_014500285.1 | -
NADH dehydrogenase (ubiquinone-8 ) | H+ + NADH + Ubiquinone-8 → NAD+ + Ubiquinol-8 | cytosol | - | WP_011240943.1 | -
NADH dehydrogenase (demethylmenaquinone-8 & 0 protons) | 2-Demethylmenaquinone 8 + H+ + NADH → 2-Demethylmenaquinol 8 + NAD+ | cytosol | - | WP_011240943.1 | -
NADPH Quinone Reductase (Ubiquinone-8) | H+ + NADPH + Ubiquinone-8 → NADP+ + Ubiquinol-8 | cytosol | - | WP_014500923.1 | -
NADPH Quinone Reductase (Menaquinone-8) | H+ + Menaquinone 8 + NADPH → Menaquinol 8 + NADP+ | cytosol | - | WP_014500285.1 | -
QRr | H+ + NADPH + Ubiquinone → NADP+ + Ubiquinol | cytosol | - | WP_099045772.1 | -
Thioredoxin reductase (NADPH) | H+ + NADPH + Oxidized thioredoxin → NADP+ + Reduced thioredoxin | cytosol | 1.8.1.9 | WP_012816950.1 or (WP_012816950.1 and WP_014500394.1) | -